Variovorax sp. PBS-H4

Carbohydrate-active enzymes of this genome, by CAZy family (locus or protein name [GenBank protein]).
Taxonomy ID: 434008
Lineage: cellular organisms; Bacteria; Pseudomonadati; Pseudomonadota; Betaproteobacteria; Burkholderiales; Comamonadaceae; Variovorax; unclassified Variovorax
Glycoside Hydrolases (GH) in 34 proteins; GlycosylTransferases (GT) in 45 proteins; Carbohydrate Esterases (CE) in 4 proteins; Carbohydrate-Binding Modules (CBM) in 9 proteins

GH3
  H4CHR_04812 (NagZ) [VTU39804.1]
  H4CHR_02614 (BglX) [VTU30472.1]
GH8
  H4CHR_03312 (BcsZ) [VTU33916.1]
GH13
  H4CHR_01229 (Glge2) [VTU23637.1]
  H4CHR_01228 (TreS) [VTU23632.1]
  H4CHR_02613 (MalL) [VTU30467.1]
GH15
  H4CHR_02616 [VTU30482.1]
  H4CHR_01030 [VTU22643.1]
GH19
  H4CHR_05598 [VTU40865.1]
GH23
  H4CHR_03269 (Mltc_2) [VTU33701.1]
  H4CHR_04371 [VTU38227.1]
  H4P2_00094 (Slt_2) (fragment) [VTU42144.1]
  H4CHR_02673 (Mltc_1) [VTU30771.1]
  H4CHR_01417 [VTU24554.1]
  H4CHR_01035 (Slt_1) [VTU22668.1]
GH23+CBM50
  H4CHR_03734 (MltD) [VTU35738.1]
GH24
  H4CHR_04367 [VTU38211.1]
  H4CHR_01585 (RrrD) [VTU25394.1]
GH37
  H4CHR_00476 (TreF) [VTU19891.1]
GH73
  H4CHR_01844 (FlgJ) [VTU26685.1]
GH77+GH13
  H4CHR_01224 (TreY) [VTU23612.1]
GH102
  H4CHR_05853 (MltA) [VTU41118.1]
GH103
  H4CHR_02717 (MltB) [VTU31000.1]
GH144
  H4CHR_02615 [VTU30477.1]
GH176
  H4CHR_04763 [VTU39659.1]
GH186
  H4CHR_02789 (MdoD) [VTU31347.1]
GHnc
  H4P2_00063 (Virb1) [VTU41992.1]
  H4CHR_03059 [VTU32674.1]
  H4CHR_05844 [VTU41109.1]
GT2
  H4CHR_03310 (BcsA) [VTU33906.1]
  H4CHR_02648 (Arnc_2) [VTU30645.1]
  H4CHR_01488 (YfdH) [VTU24910.1]
  H4CHR_01377 [VTU24355.1]
  H4CHR_05702 (Wbbl_3) [VTU40969.1]
  H4CHR_02596 (Kfoc_2) [VTU30385.1]
  H4CHR_03521 (CsbB) [VTU34907.1]
  H4CHR_00997 (MdoH) [VTU22480.1]
  H4CHR_00769 (EpsH) [VTU21349.1]
  H4CHR_00781 (Wbbl_2) [VTU21409.1]
  H4CHR_00780 [VTU21404.1]
  H4CHR_00773 (Wbbl_1) [VTU21369.1]
  H4CHR_00279 (Arnc_1) [VTU18907.1]
GT2+GT2
  H4CHR_00779 (Kfoc_1) [VTU21399.1]
GT4
  H4CHR_05700 (PglA) [VTU40967.1]
  H4CHR_05178 (Msha_3) [VTU40458.1]
  H4CHR_01368 (Msha_1) [VTU24310.1]
  H4CHR_05970 [VTU41235.1]
  H4CHR_02730 (Pima_1) [VTU31064.1]
  H4CHR_02057 [VTU27726.1]
  H4CHR_04847 [VTU39898.1]
  H4CHR_04762 (Pima_2) [VTU39656.1]
  H4CHR_04655 (Msha_2) [VTU39332.1]
  H4CHR_04846 (MfpsA) [VTU39896.1]
  H4CHR_04745 (KanE) [VTU39604.1]
  H4CHR_00541 [VTU20220.1]
GT19
  H4CHR_03589 (LpxB) [VTU35182.1]
GT20
  H4CHR_01029 (OtsA) [VTU22638.1]
GT28
  H4CHR_05296 (UgtP) [VTU40574.1]
  H4CHR_00943 (MurG) [VTU22211.1]
GT30
  H4CHR_02384 (WaaA) [VTU29338.1]
GT35
  H4CHR_03868 (MalP) (fragment) [VTU36256.1]
GT51
  H4CHR_01292 (Mrca_2) [VTU23941.1]
  H4CHR_01404 (Pbpg_1) [VTU24492.1]
  H4CHR_00971 (PbpF) [VTU22346.1]
  H4CHR_00027 (Mrca_1) [VTU17637.1]
  H4CHR_00023 (PbpD) [VTU17617.1]
GT83
  H4CHR_02651 (Arnt_2) (fragment) [VTU30660.1]
GT104
  H4CHR_04459 [VTU38557.1]
GT119
  H4CHR_00942 (FtsW) [VTU22206.1]
  H4CHR_00976 (MrdB) [VTU22374.1]
GT121
  H4CHR_00348 [VTU19252.1]
GTnc
  H4CHR_05701 (CotsA) [VTU40968.1]
  H4CHR_01857 [VTU26750.1]
  H4CHR_00774 (TylE) [VTU21374.1]
CE4
  H4CHR_03525 (XynD) [VTU34922.1]
  H4CHR_02300 [VTU28916.1]
  H4P1_00065 (PdaA) [VTU41433.1]
CE11
  H4CHR_00949 (LpxC) [VTU22241.1]
CBM48+GH13
  H4CHR_03971 (Glgx_2) [VTU36666.1]
  H4CHR_01226 (Glgx_1) [VTU23622.1]
  H4CHR_01225 (TreZ) [VTU23617.1]
  H4CHR_01230 (GlgB) [VTU23642.1]
CBM50
  H4CHR_04359 (Nlpd_2) [VTU38178.1]
  H4CHR_05768 [VTU41034.1]
  H4CHR_00727 [VTU21140.1]
  H4CHR_00511 [VTU20069.1]